Cell cycle organisation > DNA replication > telomere replication > telomerase ribonucleoprotein complex > reverse transcriptase protein component TERT
Ananas comosus, MapMan bin assignment (PLAZA 5.0)

Identifier: 13.2.5.1.1
Parent bin: Cell cycle organisation > DNA replication > telomere replication > telomerase ribonucleoprotein complex

Genes assigned to this bin (1):
- Aco021544
